Pentose and glucuronate interconversions - Mycolicibacterium aurum
KEGG pathway mauu00040
Organism: Mycolicibacterium aurum (Prokaryotes > Bacteria > Actinomycetota > Mycolicibacterium)
Derived from the reference map by orthology, which does not show that the pathway is active here.
Class: Metabolism > Carbohydrate metabolism

## Reactions
UDP-glucose <=> UDP-glucuronate. UDP-glucose + H2O + 2 NAD+ <=> UDP-glucuronate + 2 NADH + 2 H+ (R00286, EC 1.1.1.22). Catalysed by UDPglucose 6-dehydrogenase: ywqF (NCTC10437_00437), tuaD_1 (NCTC10437_01409).
Xylitol <=> D-Xylulose. Xylitol + NAD+ <=> D-Xylulose + NADH + H+ (R01896, EC 1.1.1.14). Catalysed by L-iditol 2-dehydrogenase: gutB_1 (NCTC10437_00319), gutB_4 (NCTC10437_01864), NCTC10437_02093, tdh (NCTC10437_05333).
D-Xylulose <=> D-Xylulose 5-phosphate. ATP + D-Xylulose <=> ADP + D-Xylulose 5-phosphate (R01639, EC 2.7.1.17). Catalysed by xylulokinase: xylB_2 (NCTC10437_02466), xylB_3 (NCTC10437_04735), xylB_4 (NCTC10437_05056).
D-Glucose 1-phosphate => UDP-glucose. UTP + D-Glucose 1-phosphate <=> Diphosphate + UDP-glucose (R00289, EC 2.7.7.9). Catalysed by UTP--glucose-1-phosphate uridylyltransferase: gtaB (NCTC10437_04550).
2,5-Dioxopentanoate => 2-Oxoglutarate. 2,5-Dioxopentanoate + NADP+ + H2O <=> 2-Oxoglutarate + NADPH + H+ (R00264, EC 1.2.1.26). Catalysed by 2,5-dioxopentanoate dehydrogenase: aldH (NCTC10437_00825).
D-Xylose <=> D-Xylulose (R01432, EC 5.3.1.5). Catalysed by xylose isomerase: xylA (NCTC10437_05054).
D-Ribulose 5-phosphate <=> D-Xylulose 5-phosphate (R01529, EC 5.1.3.1). Catalysed by ribulose-phosphate 3-epimerase: rpe (NCTC10437_02521).
D-Ribulose <=> D-Ribulose 5-phosphate. ATP + D-Ribulose <=> ADP + D-Ribulose 5-phosphate (R01526, EC 2.7.1.16). Catalysed by L-ribulokinase: araB (NCTC10437_01861).
L-Arabinose <=> L-Ribulose (R01761, EC 5.3.1.4). Catalysed by L-arabinose isomerase: araA (NCTC10437_01863).
L-Ribulose <=> L-Ribulose 5-phosphate. ATP + L-Ribulose <=> ADP + L-Ribulose 5-phosphate (R02439, EC 2.7.1.16). Catalysed by L-ribulokinase: araB.
L-Ribulose 5-phosphate <=> D-Xylulose 5-phosphate (R05850, EC 5.1.3.4). Catalysed by L-ribulose-5-phosphate 4-epimerase: ulaF (NCTC10437_01862).

## Compounds on the reference map, across all species
Pyruvate; 2-Oxoglutarate; UDP-glucose; D-Glucose 1-phosphate; Glycerone phosphate; Glycerol; UDP-glucuronate; D-Xylose; D-Glucuronate; D-Ribulose 5-phosphate; 2-Dehydro-3-deoxy-D-gluconate; D-Arabinose; D-Xylulose 5-phosphate; L-Arabinose; Glycolaldehyde; D-Ribulose; D-Xylulose; L-Xylulose; D-Galacturonate; Xylitol; 2,5-Dioxopentanoate; Pectate; Ribitol; D-Lyxose; D-Xylonate; L-Ribulose; D-Mannonate; L-Arabitol; D-Tagaturonate; 3-Dehydro-L-gulonate; Pectin; CDP-ribitol; L-Gulonate; D-Altronate; D-Fructuronate; D-Ribitol 5-phosphate; L-Ribulose 5-phosphate; L-Lyxose; D-Arabitol; D-Xylonolactone; Digalacturonate; L-Glyceraldehyde; D-Xylono-1,4-lactone; beta-D-Glucuronoside; L-Xylulose 5-phosphate; 2-Dehydro-3-deoxy-D-xylonate; 5-Dehydro-4-deoxy-D-glucuronate; (4S)-4,6-Dihydroxy-2,5-dioxohexanoate; (4R,5S)-4,5,6-Trihydroxy-2,3-dioxohexanoate; D-Glucuronate 1-phosphate; L-Xylonate; L-Lyxonate; 4-(4-Deoxy-alpha-D-gluc-4-enuronosyl)-D-galacturonate; L-Xylulose 1-phosphate; 3-Dehydro-L-gulonate 6-phosphate; L-Galactonate; 2-Dehydro-3-deoxy-L-galactonate; D-Ribulose 1-phosphate; 4-Deoxy-L-threo-hex-4-enopyranuronate

## Related pathways
Glycolysis / Gluconeogenesis; Citrate cycle (TCA cycle); Pentose phosphate pathway; Galactose metabolism; Ascorbate and aldarate metabolism; Amino sugar and nucleotide sugar metabolism; Glycerolipid metabolism; Inositol phosphate metabolism; Riboflavin metabolism
